# Phenylalanine, tyrosine and tryptophan biosynthesis - Candidatus Pantoea soli
KEGG pathway pdis00400
Organism: Candidatus Pantoea soli (Prokaryotes > Bacteria > Enterobacteria > Pantoea)
The steps and any description are KEGG's general ones. This genome's genes are matched to them by orthology.
Class: Metabolism > Amino acid metabolism

## Shikimate pathway, phosphoenolpyruvate + erythrose-4P => chorismate (module M00022, complete in this genome)
Step 1: Phosphoenolpyruvate + D-Erythrose 4-phosphate => 2-Dehydro-3-deoxy-D-arabino-heptonate 7-phosphate. Phosphoenolpyruvate + D-Erythrose 4-phosphate + H2O <=> 2-Dehydro-3-deoxy-D-arabino-heptonate 7-phosphate + Orthophosphate (R01826, EC 2.5.1.54). Catalysed by 3-deoxy-7-phosphoheptulonate synthase: D8B20_05475, D8B20_07650, D8B20_13265.
Step 2: 2-Dehydro-3-deoxy-D-arabino-heptonate 7-phosphate => 3-Dehydroquinate. 2-Dehydro-3-deoxy-D-arabino-heptonate 7-phosphate <=> 3-Dehydroquinate + Orthophosphate (R03083, EC 4.2.3.4). Catalysed by 3-dehydroquinate synthase: D8B20_16040.
Step 3: 3-Dehydroquinate <=> 3-Dehydroshikimate. 3-Dehydroquinate <=> 3-Dehydroshikimate + H2O (R03084, EC 4.2.1.10). Catalysed by 3-dehydroquinate dehydratase I: aroD (D8B20_19435); 3-dehydroquinate dehydratase II: aroQ (D8B20_15530).
Step 4: 3-Dehydroshikimate <=> Shikimate. Shikimate + NADP+ <=> 3-Dehydroshikimate + NADPH + H+ (R02413, EC 1.1.1.25). Catalysed by shikimate dehydrogenase: D8B20_15630.
Step 5: Shikimate => Shikimate 3-phosphate. ATP + Shikimate <=> ADP + Shikimate 3-phosphate (R02412, EC 2.7.1.71). Catalysed by shikimate kinase: aroL (D8B20_04260), aroK (D8B20_16045).
Step 6: Shikimate 3-phosphate <=> 5-O-(1-Carboxyvinyl)-3-phosphoshikimate. Phosphoenolpyruvate + Shikimate 3-phosphate <=> Orthophosphate + 5-O-(1-Carboxyvinyl)-3-phosphoshikimate (R03460, EC 2.5.1.19). Catalysed by 3-phosphoshikimate 1-carboxyvinyltransferase: aroA (D8B20_06240).
Step 7: 5-O-(1-Carboxyvinyl)-3-phosphoshikimate => Chorismate. 5-O-(1-Carboxyvinyl)-3-phosphoshikimate <=> Chorismate + Orthophosphate (R01714, EC 4.2.3.5). Catalysed by chorismate synthase: D8B20_11960.

## Tryptophan biosynthesis, chorismate => tryptophan (module M00023, complete in this genome)
Step 1: Chorismate => Anthranilate. Chorismate + Ammonia <=> Anthranilate + Pyruvate + H2O (R00985, EC 4.1.3.27). Catalysed by anthranilate synthase component I: D8B20_09190; anthranilate synthase component II: D8B20_09195. Alternatively: Chorismate + L-Glutamine <=> Anthranilate + Pyruvate + L-Glutamate (R00986, EC 4.1.3.27). Catalysed by anthranilate synthase component I: D8B20_09190; anthranilate synthase component II: D8B20_09195.
Step 2: Anthranilate <=> N-(5-Phospho-D-ribosyl)anthranilate. N-(5-Phospho-D-ribosyl)anthranilate + Diphosphate <=> Anthranilate + 5-Phospho-alpha-D-ribose 1-diphosphate (R01073, EC 2.4.2.18). Catalysed by anthranilate phosphoribosyltransferase: trpD (D8B20_09200).
Step 3: N-(5-Phospho-D-ribosyl)anthranilate <=> 1-(2-Carboxyphenylamino)-1-deoxy-D-ribulose 5-phosphate (R03509, EC 5.3.1.24). Catalysed by indole-3-glycerol phosphate synthase / phosphoribosylanthranilate isomerase: trpF (D8B20_09205).
Step 4: 1-(2-Carboxyphenylamino)-1-deoxy-D-ribulose 5-phosphate <=> Indoleglycerol phosphate. 1-(2-Carboxyphenylamino)-1-deoxy-D-ribulose 5-phosphate <=> Indoleglycerol phosphate + CO2 + H2O (R03508, EC 4.1.1.48). Catalysed by indole-3-glycerol phosphate synthase / phosphoribosylanthranilate isomerase: trpF.
Step 5: Indoleglycerol phosphate <=> L-Tryptophan. L-Serine + Indoleglycerol phosphate <=> L-Tryptophan + D-Glyceraldehyde 3-phosphate + H2O (R02722, EC 4.2.1.20). Catalysed by tryptophan synthase alpha chain: D8B20_09215; tryptophan synthase beta chain: trpB (D8B20_09210).

## Phenylalanine biosynthesis, chorismate => phenylpyruvate => phenylalanine (module M00024, complete in this genome)
Step 1: Chorismate <=> Prephenate (R01715, EC 5.4.99.5). Catalysed by chorismate mutase: D8B20_11210; chorismate mutase / prephenate dehydratase: D8B20_13255; chorismate mutase / prephenate dehydrogenase: D8B20_13260.
Step 2: Prephenate => Phenylpyruvate. Prephenate <=> Phenylpyruvate + H2O + CO2 (R01373, EC 4.2.1.51, 4.2.1.91). Catalysed by cyclohexadienyl dehydratase: D8B20_14670; chorismate mutase / prephenate dehydratase: D8B20_13255.
Step 3: Phenylpyruvate <=> L-Phenylalanine. L-Phenylalanine + 2-Oxoglutarate <=> Phenylpyruvate + L-Glutamate (R00694, EC 2.6.1.1, 2.6.1.57, 2.6.1.9). Catalysed by aspartate aminotransferase: D8B20_06335; histidinol-phosphate aminotransferase: D8B20_10970; aromatic-amino-acid transaminase: D8B20_01470.

## Tyrosine biosynthesis, chorismate => HPP => tyrosine (module M00025, complete in this genome)
Step 1: Chorismate <=> Prephenate. Reaction R01715 (D8B20_11210, D8B20_13255, D8B20_13260), as in step 1 of module M00024.
Step 2: Prephenate <=> 3-(4-Hydroxyphenyl)pyruvate. Prephenate + NAD+ <=> 3-(4-Hydroxyphenyl)pyruvate + CO2 + NADH + H+ (R01728, EC 1.3.1.12). Catalysed by chorismate mutase / prephenate dehydrogenase: D8B20_13260.
Step 3: 3-(4-Hydroxyphenyl)pyruvate <=> L-Tyrosine. L-Tyrosine + 2-Oxoglutarate <=> 3-(4-Hydroxyphenyl)pyruvate + L-Glutamate (R00734, EC 2.6.1.1, 2.6.1.57, 2.6.1.9). Catalysed by aspartate aminotransferase: D8B20_06335; histidinol-phosphate aminotransferase: D8B20_10970; aromatic-amino-acid transaminase: D8B20_01470.

## Further reactions
* Prephenate => L-Arogenate. Oxaloacetate + L-Arogenate <=> L-Aspartate + Prephenate (R01731, EC 2.6.1.57). Catalysed by aromatic-amino-acid transaminase: D8B20_01470.
* L-Arogenate => L-Phenylalanine. L-Arogenate <=> L-Phenylalanine + H2O + CO2 (R00691, EC 4.2.1.51, 4.2.1.91). Catalysed by cyclohexadienyl dehydratase: D8B20_14670; chorismate mutase / prephenate dehydratase: D8B20_13255.
* Shikimate <=> 3-Dehydroshikimate. Shikimate + PQQ <=> 3-Dehydroshikimate + PQQH2 (R02415, EC 1.1.5.8). Catalysed by quinate dehydrogenase (quinone): D8B20_12685, D8B20_20545, D8B20_20890.
* Indoleglycerol phosphate <=> Indole. Indoleglycerol phosphate <=> Indole + D-Glyceraldehyde 3-phosphate (R02340, EC 4.2.1.20). Catalysed by tryptophan synthase alpha chain: D8B20_09215; tryptophan synthase beta chain: trpB.
* Indole => L-Tryptophan. L-Serine + Indole <=> L-Tryptophan + H2O (R00674, EC 4.2.1.20). Catalysed by tryptophan synthase alpha chain: D8B20_09215; tryptophan synthase beta chain: trpB.
* Quinate <=> 3-Dehydroquinate. Quinate + PQQ <=> PQQH2 + 3-Dehydroquinate (R01873, EC 1.1.5.8). Catalysed by quinate dehydrogenase (quinone): D8B20_12685, D8B20_20545, D8B20_20890.

## Modules complete in this genome
* Shikimate pathway, phosphoenolpyruvate + erythrose-4P => chorismate (M00022)
* Tryptophan biosynthesis, chorismate => tryptophan (M00023)
* Phenylalanine biosynthesis, chorismate => phenylpyruvate => phenylalanine (M00024)
* Tyrosine biosynthesis, chorismate => HPP => tyrosine (M00025)
